YL32 (AGStecher/OMM12-Resource): UDP-alpha-D-galactose biosynthesis
Organism: Enterocloster clostridioformis
3 reactions and 1 gene.

1. UDPglucose 4-epimerase (rxn00214_c0), EC 5.1.3.2
   UDP-glucose <-> UDP-galactose  (cytosol)
   Genes: QQR00407_1

2. UDP-N-acetyl-D-glucosamine 4-epimerase (rxn00295_c0), EC 5.1.3.7
   UDP-N-acetylglucosamine <-> UDP-N-acetyl-D-galactosamine  (cytosol)
   Genes: QQR00407_1

3. dTDPglucose 4-epimerase (rxn02138_c0), EC 5.1.3.2
   dTDPglucose <-> dTDP-galactose  (cytosol)
   Genes: QQR00407_1